One subsystem of 753.27 (emmamglass/PATHGENN), a genome-scale metabolic model of Pasteurella canis: 11 reactions and 19 genes.
The model file names no subsystems; reactions are grouped by the subsystem or pathway that their identifiers have in BiGG, VMH, KEGG or MetaCyc, so a group may be only a fragment of its pathway.
Identifiers like pmu:PM0832 are KEGG genes, often of other species, which seem to stand in for this genome's matching genes.

- beta-D-Mannose + Protein N-pros-phosphohistidine ⇌ D-mannose-6-phosphate + Protein histidine in the cytosol. Protein-N(pai)-phosphohistidine:sugar N(pai)-phosphotransferase (EC 2.7.1.69), encoded by pmu:PM0832 or pdag:4362423_01124 or pdag:4362423_01123.
- D-Mannose1-phosphate ⇌ D-mannose-6-phosphate in the cytosol. D-Mannose 6-phosphate 1,6-phosphomutase (EC 5.4.2.8), encoded by pmu:PM1074.
- D-mannose-6-phosphate ⇌ 6-O-phosphonato-beta-D-fructofuranose in the cytosol. D-mannose-6-phosphate aldose-ketose-isomerase (EC 5.3.1.8), encoded by pmu:PM0829.
- ATP + D-Fructose ⇌ ADP + H+ + 6-O-phosphonato-beta-D-fructofuranose in the cytosol. ATP:D-fructose 6-phosphotransferase (EC 2.7.1.1, 2.7.1.4), encoded by gle:CJD39_11375 or pdag:4362423_01914.
- D-Mannitol + Protein N-pros-phosphohistidine ⇌ 1-O-phosphonato-D-mannitol + Protein histidine in the cytosol. Protein-N(pai)-phosphohistidine:sugar N(pai)-phosphotransferase (EC 2.7.1.69), encoded by dat:HRM2_08670 or dzc:W909_00235.
- D-Fructose + Protein N-pros-phosphohistidine ⇌ D-fructose-1-phosphate + Protein histidine in the cytosol. Protein-N(pai)-phosphohistidine:sugar N(pai)-phosphotransferase (EC 2.7.1.69), encoded by ssyr:SSYRP_v1c08530 or bhud:A6A11_00670.
- D-fructose-1-phosphate ⇌ D-Glyceraldehyde + Glycerone-phosphate in the cytosol. D-Fructose 1-phosphate D-glyceraldehyde-3-phosphate-lyase (EC 4.1.2.13), encoded by dov:DSCO28_33870 or pmp:Pmu_14730 or pdag:4362423_01916.
- L-Fuculose1-phosphate ⇌ L-Lactaldehyde + Glycerone-phosphate in the cytosol. L-Fuculose-1-Phosphate Lactaldehyde-Lyase (EC 4.1.2.17), encoded by mear:Mpt1_c11240.
- ATP + D-fructose-1-phosphate ⇌ ADP + H+ + D-fructose-1,6-bisphosphate in the cytosol. Fructose-1-Phosphate Kinase (EC 2.7.1.56), encoded by pmp:Pmu_15390.
- Levan + H2O ⇌ D-Fructose in the cytosol. beta-D-Fructan fructohydrolase (EC 3.2.1.80), encoded by marf:CJ739_2575.
- D-Allose 6-phosphate ⇌ Allulose 6-phosphate in the cytosol. D-Allose-6-Phosphate Aldose-Ketose-Isomerase (EC 5.3.1.-), encoded by pmu:PM1645 or pcay:FRD00_24375.

Subsystem: Fructose and mannose metabolism